# Tex44
Organism: Rattus norvegicus (translated from human by orthology)
Identifier: Q5U2Y8
Protein name: Testis-expressed protein 44

Regulation collected from pathway and interaction resources:
- Binding partners, no direction known: Cpt1b [HuRI, IntAct; PMID 25416956, 32296183]